Organism: Streptococcus pneumoniae Taiwan19F-14
Source: SPNE487213Cyc 17.0 (computationally predicted pathway/genome database)

Reaction steps:
1. H2O + 2'-deoxycytidine => 2'-deoxyuridine + ammonia (EC 3.5.4.14)
   no enzyme is linked to this step in the database
2. 2'-deoxyuridine + phosphate => 2'-deoxy-α-D-ribose 1-phosphate + uracil (EC 2.4.2.2, 2.4.2.23)
   enzyme: pyrimidine-nucleoside phosphorylase, encoded by SPT_1361; located in cytoplasm
3. 2'-deoxy-α-D-ribose 1-phosphate + thymine <=> phosphate + thymidine (EC 2.4.2.2, 2.4.2.4)
   enzyme: pyrimidine-nucleoside phosphorylase, encoded by SPT_1361; located in cytoplasm
4. thymidine + ATP => H+ + dTMP + ADP (EC 2.7.1.21)
   enzyme: thymidine kinase, encoded by tdk (SPT_1071); located in cytoplasm
5. 2'-deoxyuridine + ATP => H+ + dUMP + ADP (EC 2.7.1.21)
   enzyme: thymidine kinase, encoded by tdk (SPT_1071); located in cytoplasm
   follows step 1

Genes (2): SPT_1361, tdk

The pathway described above is: salvage pathways of pyrimidine deoxyribonucleotides

Identifier: PWY0-181
Synonyms: deoxypyrimidine nucleotide/nucleoside metabolism
Pathway class: Pyrimidine Nucleotides Salvage
Linked pathways: dTMP -> pyrimidine deoxyribonucleotides de novo biosynthesis III; dUMP -> pyrimidine deoxyribonucleotides de novo biosynthesis III
Evidence: computational
